# Protein homeostasis > ubiquitin-proteasome system > ubiquitin-fold protein conjugation > Cullin-based ubiquitylation complexes > CUL3-BTB E3 ubiquitin ligase complexes > BTB/POZ substrate adaptor activities > substrate adaptor (SETH6)

Organism: Capsicum annuum
Source: MapMan bin assignment (PLAZA 5.0)

Genes assigned to this bin (2):
- CAN.G1209.31
- CAN.G1351.2

Identifier: 19.2.2.8.2.2.11
Parent bin: Protein homeostasis > ubiquitin-proteasome system > ubiquitin-fold protein conjugation > Cullin-based ubiquitylation complexes > CUL3-BTB E3 ubiquitin ligase complexes > BTB/POZ substrate adaptor activities
